A KEGG organism pathway
Organism: Exiguobacterium marinum (Prokaryotes > Bacteria > Bacilli > Exiguobacterium)
Genes are placed on KEGG's reference pathway by orthology. The organism may not use every step.

## Reactions
1-Hydroxymethylnaphthalene => 1-Naphthaldehyde. 1-Hydroxymethylnaphthalene + NAD+ <=> 1-Naphthaldehyde + NADH + H+ (R06917, EC 1.1.1.1). Catalysed by acetaldehyde dehydrogenase / alcohol dehydrogenase: adhE (PTI97_06650); alcohol dehydrogenase, propanol-preferring: adhP (PTI97_00195).
(2-Naphthyl)methanol => 2-Naphthaldehyde. (2-Naphthyl)methanol + NAD+ <=> 2-Naphthaldehyde + NADH + H+ (R06927, EC 1.1.1.1). Catalysed by acetaldehyde dehydrogenase / alcohol dehydrogenase: adhE; alcohol dehydrogenase, propanol-preferring: adhP.

The pathway described above: Naphthalene degradation - Exiguobacterium marinum
KEGG pathway emm00626
Class: Metabolism > Xenobiotics biodegradation and metabolism
